# Quorum sensing - Streptomyces griseoaurantiacus
KEGG pathway sgrs02024
Organism: Streptomyces griseoaurantiacus (Prokaryotes > Bacteria > Actinomycetota > Streptomyces)
Genes are placed on KEGG's reference pathway by orthology. The organism may not use every step.
Only part of this genome's gene assignments is listed here.
Class: Cellular Processes > Cellular community - prokaryotes

## Genes
- ribA (V9K83_05065): GTP cyclohydrolase II [K01497; EC 3.5.4.25]
- ribA (V9K83_17385): GTP cyclohydrolase II [K01497; EC 3.5.4.25]
- V9K83_30275: branched-chain amino acid ABC transporter permease [K01997]
- secA (V9K83_20250): preprotein translocase subunit SecA [K03070; EC 7.4.2.8]
- secE (V9K83_13295): preprotein translocase subunit SecE [K03073]
- secG (V9K83_25155): preprotein translocase subunit SecG [K03075]
- secY (V9K83_13070): preprotein translocase subunit SecY [K03076]
- ffh (V9K83_08615): signal recognition particle subunit SRP54 [K03106; EC 3.6.5.4]
- ftsY (V9K83_08645): fused signal recognition particle receptor [K03110]
- yajC (V9K83_27095): preprotein translocase subunit YajC [K03210]
- yidC (V9K83_16400): YidC/Oxa1 family membrane protein insertase [K03217]
- yidC (V9K83_21120): YidC/Oxa1 family membrane protein insertase [K03217]
- secD (V9K83_05000): SecD/SecF fusion protein [K12257]
